RNA processing > organelle machinery > post-transcriptional gene expression regulation > plastidial transcript stability factor (HCF152)
Panicum hallii, MapMan bin assignment (PLAZA 5.0)

Identifier: 16.11.5.4
Parent bin: RNA processing > organelle machinery > post-transcriptional gene expression regulation

Genes assigned to this bin (1):
- Pahal.5G196000
